A KEGG organism pathway
Organism: Schaalia turicensis (Prokaryotes > Bacteria > Actinomycetota > Schaalia)
Derived from the reference map by orthology, which does not show that the pathway is active here.

Reaction sequence 1
1) Pyruvate + Thiamin diphosphate => 2-(alpha-Hydroxyethyl)thiamine diphosphate. Pyruvate + Thiamin diphosphate <=> 2-(alpha-Hydroxyethyl)thiamine diphosphate + CO2 (R00014, EC 1.2.4.1). Catalysed by pyruvate dehydrogenase E1 component: aceE (G5S47_04425).
2) 2-(alpha-Hydroxyethyl)thiamine diphosphate + Enzyme N6-(lipoyl)lysine <=> [Dihydrolipoyllysine-residue acetyltransferase] S-acetyldihydrolipoyllysine + Thiamin diphosphate (R03270, EC 1.2.4.1). Catalysed by pyruvate dehydrogenase E1 component: aceE.
3) [Dihydrolipoyllysine-residue acetyltransferase] S-acetyldihydrolipoyllysine => Acetyl-CoA + Enzyme N6-(dihydrolipoyl)lysine. Acetyl-CoA + Enzyme N6-(dihydrolipoyl)lysine <=> CoA + [Dihydrolipoyllysine-residue acetyltransferase] S-acetyldihydrolipoyllysine (R02569, EC 2.3.1.12). Catalysed by pyruvate dehydrogenase E2 component (dihydrolipoyllysine-residue acetyltransferase): sucB (G5S47_03450), G5S47_06770.
  Alternative to steps 1-3: Pyruvate => Acetyl-CoA. Pyruvate + CoA + NAD+ <=> Acetyl-CoA + CO2 + NADH + H+ (R00209, EC 1.2.1.104). Catalysed by pyruvate dehydrogenase E1 component: aceE; dihydrolipoyl dehydrogenase: lpdA (G5S47_06765); pyruvate dehydrogenase E2 component (dihydrolipoyllysine-residue acetyltransferase): sucB, G5S47_06770. Alternatively: 2 Reduced ferredoxin + Acetyl-CoA + CO2 + 2 H+ <=> 2 Oxidized ferredoxin + Pyruvate + CoA (R01196, EC 1.2.7.1). Catalysed by pyruvate ferredoxin oxidoreductase alpha subunit: porA (G5S47_07970); pyruvate ferredoxin oxidoreductase beta subunit: G5S47_07975; pyruvate ferredoxin oxidoreductase gamma subunit: G5S47_07965.
4) Enzyme N6-(dihydrolipoyl)lysine <=> Enzyme N6-(lipoyl)lysine. Enzyme N6-(dihydrolipoyl)lysine + NAD+ <=> Enzyme N6-(lipoyl)lysine + NADH + H+ (R07618, EC 1.8.1.4). Catalysed by dihydrolipoyl dehydrogenase: lpdA.

Reaction sequence 2
1) Octanoyl-[acp] => [Lipoyl-carrier protein E2]-N6-octanoyl-L-lysine. Octanoyl-[acp] + Lipoyl-carrier protein E2 <=> [Lipoyl-carrier protein E2]-N6-octanoyl-L-lysine + Acyl-carrier protein (R12427, EC 2.3.1.181). Catalysed by lipoyl(octanoyl) transferase: lipB (G5S47_04340).
2) [Lipoyl-carrier protein E2]-N6-octanoyl-L-lysine => Enzyme N6-(dihydrolipoyl)lysine. [Lipoyl-carrier protein E2]-N6-octanoyl-L-lysine + [Fe-S] cluster scaffold protein carrying a [4Fe-4S]2+ cluster + 2 S-Adenosyl-L-methionine + 2 Reduced [2Fe-2S] ferredoxin + 8 H+ <=> Enzyme N6-(dihydrolipoyl)lysine + [Fe-S] cluster scaffold protein + 2 Hydrogen sulfide + 4 Fe2+ + 2 L-Methionine + 2 5'-Deoxyadenosine + 2 Oxidized [2Fe-2S] ferredoxin (R12423, EC 2.8.1.8). Catalysed by lipoyl synthase: lipA (G5S47_04345).
3) From the substrate of step 1: Octanoyl-[acp] => [Glycine cleavage system H]-N6-octanoyl-L-lysine. Octanoyl-[acp] + Glycine cleavage system H <=> [Glycine cleavage system H]-N6-octanoyl-L-lysine + Acyl-carrier protein (R12428, EC 2.3.1.181). Catalysed by lipoyl(octanoyl) transferase: lipB.
4) [Glycine cleavage system H]-N6-octanoyl-L-lysine => Dihydrolipoylprotein. [Glycine cleavage system H]-N6-octanoyl-L-lysine + [Fe-S] cluster scaffold protein carrying a [4Fe-4S]2+ cluster + 2 S-Adenosyl-L-methionine + 2 Reduced [2Fe-2S] ferredoxin + 8 H+ <=> Dihydrolipoylprotein + [Fe-S] cluster scaffold protein + 2 Hydrogen sulfide + 4 Fe2+ + 2 L-Methionine + 2 5'-Deoxyadenosine + 2 Oxidized [2Fe-2S] ferredoxin (R12424, EC 2.8.1.8). Catalysed by lipoyl synthase: lipA.

Further reactions
  Dihydrolipoylprotein <=> Lipoylprotein. Dihydrolipoylprotein + NAD+ <=> Lipoylprotein + NADH + H+ (R03815, EC 1.8.1.4). Catalysed by dihydrolipoyl dehydrogenase: lpdA.
  2-Oxoglutarate + Thiamin diphosphate => 3-Carboxy-1-hydroxypropyl-ThPP. 2-Oxoglutarate + Thiamin diphosphate <=> 3-Carboxy-1-hydroxypropyl-ThPP + CO2 (R00621, EC 1.2.4.2). Catalysed by multifunctional 2-oxoglutarate metabolism enzyme: G5S47_02350.
  3-Carboxy-1-hydroxypropyl-ThPP + Enzyme N6-(lipoyl)lysine <=> [Dihydrolipoyllysine-residue succinyltransferase] S-succinyldihydrolipoyllysine + Thiamin diphosphate (R03316, EC 1.2.4.2). Catalysed by multifunctional 2-oxoglutarate metabolism enzyme: G5S47_02350.
  Links Thiamin diphosphate + 3-Methyl-2-oxobutanoic acid and 2-Methyl-1-hydroxypropyl-ThPP. 3-Methyl-2-oxobutanoic acid + Thiamin diphosphate <=> 2-Methyl-1-hydroxypropyl-ThPP + CO2 (R07599, EC 1.2.4.4). Catalysed by 2-oxoisovalerate dehydrogenase E1 component: G5S47_06760.
  Links 2-Methyl-1-hydroxypropyl-ThPP + Enzyme N6-(lipoyl)lysine and Thiamin diphosphate + [Dihydrolipoyllysine-residue (2-methylpropanoyl)transferase] S-(2-methylpropanoyl)dihydrolipoyllysine. 2-Methyl-1-hydroxypropyl-ThPP + Enzyme N6-(lipoyl)lysine <=> [Dihydrolipoyllysine-residue (2-methylpropanoyl)transferase] S-(2-methylpropanoyl)dihydrolipoyllysine + Thiamin diphosphate (R07600, EC 1.2.4.4). Catalysed by 2-oxoisovalerate dehydrogenase E1 component: G5S47_06760.
  Links Thiamin diphosphate + 4-Methyl-2-oxopentanoate and 3-Methyl-1-hydroxybutyl-ThPP. 4-Methyl-2-oxopentanoate + Thiamin diphosphate <=> 3-Methyl-1-hydroxybutyl-ThPP + CO2 (R07601, EC 1.2.4.4). Catalysed by 2-oxoisovalerate dehydrogenase E1 component: G5S47_06760.
  Links 3-Methyl-1-hydroxybutyl-ThPP + Enzyme N6-(lipoyl)lysine and Thiamin diphosphate + [Dihydrolipoyllysine-residue (2-methylpropanoyl)transferase] S-(3-methylbutanoyl)dihydrolipoyllysine. 3-Methyl-1-hydroxybutyl-ThPP + Enzyme N6-(lipoyl)lysine <=> [Dihydrolipoyllysine-residue (2-methylpropanoyl)transferase] S-(3-methylbutanoyl)dihydrolipoyllysine + Thiamin diphosphate (R07602, EC 1.2.4.4). Catalysed by 2-oxoisovalerate dehydrogenase E1 component: G5S47_06760.
  Links Thiamin diphosphate + (S)-3-Methyl-2-oxopentanoic acid and 2-Methyl-1-hydroxybutyl-ThPP. (S)-3-Methyl-2-oxopentanoic acid + Thiamin diphosphate <=> 2-Methyl-1-hydroxybutyl-ThPP + CO2 (R07603, EC 1.2.4.4). Catalysed by 2-oxoisovalerate dehydrogenase E1 component: G5S47_06760.
  Links 2-Methyl-1-hydroxybutyl-ThPP + Enzyme N6-(lipoyl)lysine and Thiamin diphosphate + [Dihydrolipoyllysine-residue (2-methylpropanoyl)transferase] S-(2-methylbutanoyl)dihydrolipoyllysine. 2-Methyl-1-hydroxybutyl-ThPP + Enzyme N6-(lipoyl)lysine <=> [Dihydrolipoyllysine-residue (2-methylpropanoyl)transferase] S-(2-methylbutanoyl)dihydrolipoyllysine + Thiamin diphosphate (R07604, EC 1.2.4.4). Catalysed by 2-oxoisovalerate dehydrogenase E1 component: G5S47_06760.
  [Dihydrolipoyllysine-residue succinyltransferase] S-succinyldihydrolipoyllysine => Succinyl-CoA + Enzyme N6-(dihydrolipoyl)lysine. Succinyl-CoA + Enzyme N6-(dihydrolipoyl)lysine <=> CoA + [Dihydrolipoyllysine-residue succinyltransferase] S-succinyldihydrolipoyllysine (R02570, EC 2.3.1.61). Catalysed by multifunctional 2-oxoglutarate metabolism enzyme: G5S47_02350.
  (R)-Lipoate => Lipoyl-AMP. ATP + (R)-Lipoate <=> Diphosphate + Lipoyl-AMP (R07770, EC 6.3.1.20). Catalysed by lipoate---protein ligase: G5S47_02225.
  Octanoic acid => [Lipoyl-carrier protein E2]-N6-octanoyl-L-lysine. ATP + Octanoic acid + Lipoyl-carrier protein E2 <=> [Lipoyl-carrier protein E2]-N6-octanoyl-L-lysine + AMP + Diphosphate (R12429, EC 6.3.1.20). Catalysed by lipoate---protein ligase: G5S47_02225.
  (R)-Lipoate => Lipoylprotein. ATP + (R)-Lipoate + Glycine cleavage system H <=> Lipoylprotein + AMP + Diphosphate (R12433, EC 6.3.1.20). Catalysed by lipoate---protein ligase: G5S47_02225.
  Dihydrolipoate => Dihydrolipoyl-AMP. ATP + Dihydrolipoate <=> Dihydrolipoyl-AMP + Diphosphate (R12434). Catalysed by lipoate---protein ligase: G5S47_02225.
  (R)-Lipoate => Enzyme N6-(lipoyl)lysine. ATP + (R)-Lipoate + Lipoyl-carrier protein E2 <=> Enzyme N6-(lipoyl)lysine + AMP + Diphosphate (R12449, EC 6.3.1.20). Catalysed by lipoate---protein ligase: G5S47_02225.

The pathway described above: Lipoic acid metabolism - Schaalia turicensis
KEGG pathway stuc00785
Class: Metabolism > Metabolism of cofactors and vitamins

Modules complete in this genome
  Pyruvate oxidation, pyruvate => acetyl-CoA (M00307)
  Lipoic acid biosynthesis, plants and bacteria, octanoyl-ACP => dihydrolipoyl-E2/H (M00881)
